Pathway: Chloroalkane and chloroalkene degradation - Halorarum salinum
KEGG pathway halu00625
Organism: Halorarum salinum (Prokaryotes > Archaea > Methanobacteriota > Halorarum)
The steps and any description are KEGG's general ones. This genome's genes are matched to them by orthology.
Only part of this genome's gene assignments is listed here.
Class: Metabolism > Xenobiotics biodegradation and metabolism

## Reactions
* Formaldehyde => Formate. Formaldehyde + NAD+ + H2O <=> Formate + NADH + H+ (R00604, EC 1.2.1.46). Catalysed by glutathione-independent formaldehyde dehydrogenase: HUG12_14485.
* Chloroacetaldehyde => Chloroacetic acid. Chloroacetaldehyde + NAD+ + H2O <=> Chloroacetic acid + NADH + H+ (R05286, EC 1.2.1.3). Catalysed by aldehyde dehydrogenase (NAD+): HUG12_00550, HUG12_08075, HUG12_18215, HUG12_20435.
* Chloroacetic acid => Glycolate. Chloroacetic acid + H2O <=> Glycolate + Hydrochloric acid (R05287, EC 3.8.1.2). Catalysed by 2-haloacid dehalogenase: HUG12_18895.
* trans-3-Chloroallyl aldehyde => trans-3-Chloroacrylic acid. trans-3-Chloroallyl aldehyde + H2O <=> trans-3-Chloroacrylic acid + 2 H+ (R05237, EC 1.2.1.3). Catalysed by aldehyde dehydrogenase (NAD+): HUG12_00550, HUG12_08075, HUG12_18215, HUG12_20435.
* cis-3-Chloroallyl aldehyde => cis-3-Chloroacrylic acid. cis-3-Chloroallyl aldehyde + H2O <=> cis-3-Chloroacrylic acid + 2 H+ (R05238, EC 1.2.1.3). Catalysed by aldehyde dehydrogenase (NAD+): HUG12_00550, HUG12_08075, HUG12_18215, HUG12_20435.
